Lacto-N-neotetraose biosynthesis in Neisseria weaveri

Class: Glycan metabolism. Proteins placed by automatic annotation (unreviewed entries).

Other members. Genes: NCTC12742_00555 (A0A448VK91), lgtE (NCTC12742_00558, A0A448VKA1)
